Gut microbiome atlas model msp_0339: Citrate cycle (TCA cycle)
Organism: unclassified Prevotella (metagenomic species pangenome msp_0339)
11 reactions.
The model file names no subsystems; reactions are grouped by the subsystem or pathway that their identifiers have in BiGG, VMH, KEGG or MetaCyc, so a group may be only a fragment of its pathway.

1. Oxalosuccinate:NADP+ oxidoreductase (decarboxylating), EC 1.1.1.42
   H+ + Oxalosuccinate => CO2 + 2-Oxoglutarate  (cytosol)

2. 2-oxoglutarate:ferredoxin oxidoreductase (decarboxylating), EC 1.2.7.3
   CoA + 2-Oxoglutarate + 2 Oxidizedferredoxin => CO2 + 2 H+ + Succinyl-CoA + 2 Reducedferredoxin  (cytosol)

3. succinyl-CoA:enzyme N6-(dihydrolipoyl)lysine S-succinyltransferase, EC 2.3.1.61
   Succinyl-CoA + Dihydrolipoamide <=> CoA + S-Succinyldihydrolipoamide  (cytosol)

4. (S)-malate:NAD+ oxidoreductase, EC 1.1.1.37
   NAD + L-Malate <=> NADH + Oxaloacetate + H+  (cytosol)

5. Pyruvate:carbon-dioxide ligase (ADP-forming), EC 6.4.1.1
   ATP + Pyruvate + H2CO3 <=> ADP + Phosphate + Oxaloacetate + H+  (cytosol)

6. Citrate oxaloacetate-lyase ((pro-3S)-CH2COO- -> acetyl-CoA), EC 2.3.3.1, 2.3.3.3, 4.1.3.7
   H2O + Acetyl-CoA + Oxaloacetate => CoA + H+ + Citrate  (cytosol)

7. citrate hydro-lyase, EC 4.2.1.3, 4.2.1.4
   Citrate <=> H2O + cis-Aconitate  (cytosol)

8. isocitrate hydro-lyase, EC 4.2.1.3
   Isocitrate <=> H2O + cis-Aconitate  (cytosol)

9. (S)-Malate hydro-lyase, EC 4.2.1.2
   L-Malate <=> H2O + Fumarate  (cytosol)

10. Succinate:ubiquinone oxidoreductase, EC 1.3.5.1
   Succinate + Q <=> Fumarate + QH2  (cytosol)

11. Isocitrate:NADP+ oxidoreductase (decarboxylating), EC 1.1.1.42
   NADPH + H+ + Oxalosuccinate => NADP + Isocitrate  (cytosol)